D-Amino acid metabolism - Ligilactobacillus murinus
KEGG pathway lmur00470
Organism: Ligilactobacillus murinus (Prokaryotes > Bacteria > Bacilli > Ligilactobacillus)
Genes are placed on KEGG's reference pathway by orthology. The organism may not use every step.
Class: Metabolism > Metabolism of other amino acids

[Reactions]
* L-Alanine <=> D-Alanine (R00401, EC 5.1.1.1). Catalysed by alanine racemase: CPS94_00495.
* D-Alanine => D-Alanyl-D-alanine. ATP + 2 D-Alanine <=> ADP + Orthophosphate + D-Alanyl-D-alanine (R01150, EC 6.3.2.4). Catalysed by D-alanine-D-alanine ligase: CPS94_05050.
* D-Alanine => O-D-Alanyl-poly(ribitol phosphate). ATP + D-Alanine + Poly(ribitol phosphate) <=> AMP + Diphosphate + O-D-Alanyl-poly(ribitol phosphate) (R02718, EC 6.1.1.13). Catalysed by D-alanine--poly(phosphoribitol) ligase subunit 1: dltA (CPS94_04385); D-alanine--poly(phosphoribitol) ligase subunit 2: dltC (CPS94_04375).
* L-Aspartate <=> D-Aspartate (R00491, EC 5.1.1.13). Catalysed by aspartate racemase: CPS94_09055.
* D-Glutamine => D-Glutamate. D-Glutamine + H2O <=> D-Glutamate + Ammonia (R01579, EC 3.5.1.2). Catalysed by phosphoribosylformylglycinamidine synthase subunit PurQ / glutaminase: CPS94_02115.
* D-Glutamate => UDP-N-acetylmuramoyl-L-alanyl-D-glutamate. ATP + UDP-N-acetylmuramoyl-L-alanine + D-Glutamate <=> ADP + Orthophosphate + UDP-N-acetylmuramoyl-L-alanyl-D-glutamate (R02783, EC 6.3.2.9). Catalysed by UDP-N-acetylmuramoylalanine--D-glutamate ligase: CPS94_04865.
* L-Glutamate <=> D-Glutamate (R00260, EC 5.1.1.3). Catalysed by glutamate racemase: murI (CPS94_03510).
* LL-2,6-Diaminoheptanedioate <=> meso-2,6-Diaminoheptanedioate (R02735, EC 5.1.1.7). Catalysed by diaminopimelate epimerase: CPS94_03265.
* meso-2,6-Diaminoheptanedioate => L-Lysine. meso-2,6-Diaminoheptanedioate <=> L-Lysine + CO2 (R00451, EC 4.1.1.20). Catalysed by diaminopimelate decarboxylase: lysA (CPS94_03270).

[Compounds on the reference map, across all species]
Pyruvate; L-Glutamate; 2-Oxoglutarate; Oxaloacetate; Glycine; L-Alanine; L-Lysine; L-Aspartate; L-Arginine; L-Glutamine; L-Serine; L-Methionine; L-Ornithine; L-Phenylalanine; Acetaldehyde; L-Cysteine; D-Alanine; Putrescine; L-Histidine; L-Proline; Phenylpyruvate; L-Threonine; D-Glutamate; D-Aspartate; 5-Aminopentanoate; 2,5-Dioxopentanoate; D-Ornithine; N-Acetyl-L-glutamate; LL-2,6-Diaminoheptanedioate; meso-2,6-Diaminoheptanedioate; UDP-N-acetylmuramoyl-L-alanyl-D-glutamate; D-Lysine; D-Serine; D-Proline; D-Arginine; D-Cysteine; D-Glutamine; D-Threonine; D-Methionine; D-Alanyl-D-alanine; 5-Amino-2-oxopentanoic acid; Hydroxyproline; 4-Methylthio-2-oxobutanoic acid; Bacitracin; Cadaverine; D-Lombricine; 5-Oxo-D-proline; D-Phenylalanine; N-Phospho-D-lombricine; 6-Amino-2-oxohexanoate; 2-Amino-4-oxopentanoic acid; cis-4-Hydroxy-D-proline; 1-Pyrroline-2-carboxylate; 5-Guanidino-2-oxopentanoate; 5-D-Glutamyl-D-glutamyl-peptide; (2R,4S)-2,4-Diaminopentanoate; O-D-Alanyl-poly(ribitol phosphate); 1-Pyrroline-4-hydroxy-2-carboxylate; D-Alanyl-alanyl-poly(glycerolphosphate); (2R,5S)-2,5-Diaminohexanoate; N-Acetyl-D-phenylalanine; 2-Amino-5-oxohexanoate; Linatine; 2-Oxo-4-hydroxy-5-aminovalerate; Pyrrole-2-carboxylate; D-Histidine; Staphylopine; (2S)-2-Amino-4-{[(1R)-1-carboxy-2-(1H-imidazol-4-yl)ethyl]amino}butanoate; N-Acetyl-D-glutamate

[Related pathways]
* Glycolysis / Gluconeogenesis; Citrate cycle (TCA cycle); Alanine, aspartate and glutamate metabolism; Glycine, serine and threonine metabolism; Cysteine and methionine metabolism; Lysine biosynthesis; Arginine and proline metabolism; Peptidoglycan biosynthesis; Pyruvate metabolism
